Organism: Hyphomonas adhaerens MHS-3. Proteins placed by automatic annotation (unreviewed entries).

Sub-pathway: CDP-diacylglycerol from sn-glycerol 3-phosphate
Step 3 of 3: phosphatidate cytidylyltransferase (EC 2.7.7.41). Genes: HAD_12284 (A0A069E1G2)
  a 1,2-diacyl-sn-glycero-3-phosphate + CTP + H(+) = a CDP-1,2-diacyl-sn-glycerol + diphosphate [RHEA:16229]

Pathway: CDP-diacylglycerol biosynthesis (phospholipid metabolism) in Hyphomonas adhaerens MHS-3.
